# Carbon fixation pathways in prokaryotes - Chryseobacterium gambrini
KEGG pathway cgam00720
Organism: Chryseobacterium gambrini (Prokaryotes > Bacteria > Bacteroidota > Chryseobacterium)
The steps and any description are KEGG's general ones. This genome's genes are matched to them by orthology.
Only part of this genome's gene assignments is listed here.
Class: Metabolism > Energy metabolism

Reactions
* Acetyl-CoA => Malonyl-CoA. ATP + Acetyl-CoA + HCO3- <=> ADP + Orthophosphate + Malonyl-CoA (R00742, EC 6.4.1.2). Catalysed by acetyl-CoA carboxylase, biotin carboxylase subunit: accC (PFY09_10650); acetyl-CoA carboxylase carboxyl transferase subunit beta: accD (PFY09_12475); acetyl-CoA carboxylase biotin carboxyl carrier protein: accB (PFY09_10645).
* (S)-Methylmalonyl-CoA => (R)-Methylmalonyl-CoA. (R)-Methylmalonyl-CoA <=> (S)-Methylmalonyl-CoA (R02765, EC 5.1.99.1). Catalysed by methylmalonyl-CoA/ethylmalonyl-CoA epimerase: mce (PFY09_16710).
* (R)-Methylmalonyl-CoA <=> Succinyl-CoA (R00833, EC 5.4.99.2). Catalysed by methylmalonyl-CoA mutase: PFY09_03165, scpA (PFY09_11910).
* Succinate <=> Fumarate. Quinone + Succinate <=> Hydroquinone + Fumarate (R02164, EC 1.3.5.1). Catalysed by succinate dehydrogenase cytochrome b subunit: PFY09_10105.
* Fumarate <=> (S)-Malate. (S)-Malate <=> Fumarate + H2O (R01082, EC 4.2.1.2). Catalysed by fumarate hydratase, class II: fumC (PFY09_11970).
* Acetoacetyl-CoA => Acetyl-CoA. 2 Acetyl-CoA <=> CoA + Acetoacetyl-CoA (R00238, EC 2.3.1.9). Catalysed by acetyl-CoA C-acetyltransferase: PFY09_03080, PFY09_05935, PFY09_05970.
* Oxaloacetate => (S)-Malate. (S)-Malate + NAD+ <=> Oxaloacetate + NADH + H+ (R00342, EC 1.1.1.37). Catalysed by malate dehydrogenase: PFY09_07160.
* Succinate => Succinyl-CoA. ATP + Succinate + CoA <=> ADP + Orthophosphate + Succinyl-CoA (R00405, EC 6.2.1.5). Catalysed by succinyl-CoA synthetase alpha subunit: sucD (PFY09_07615); succinyl-CoA synthetase beta subunit: sucC (PFY09_09140).
* Isocitrate => cis-Aconitate. Isocitrate <=> cis-Aconitate + H2O (R01900, EC 4.2.1.3). Catalysed by aconitate hydratase 2 / 2-methylisocitrate dehydratase: PFY09_11535; aconitate hydratase A / 2-methylisocitrate dehydratase: PFY09_11540.
* cis-Aconitate => Citrate. Citrate <=> cis-Aconitate + H2O (R01325, EC 4.2.1.3). Catalysed by aconitate hydratase 2 / 2-methylisocitrate dehydratase: PFY09_11535; aconitate hydratase A / 2-methylisocitrate dehydratase: PFY09_11540.
* 5,10-Methylenetetrahydrofolate => 5-Methyltetrahydrofolate. 5-Methyltetrahydrofolate + NAD+ <=> 5,10-Methylenetetrahydrofolate + NADH + H+ (R07168, EC 1.5.1.54). Catalysed by methylenetetrahydrofolate reductase (NADH): metF (PFY09_15520).
* Acetate => Acetyl-CoA. ATP + Acetate + CoA <=> AMP + Diphosphate + Acetyl-CoA (R00235, EC 6.2.1.1). Catalysed by acetyl-CoA synthetase: acs (PFY09_00460).
